# Mismatch repair - Rhizobium esperanzae
KEGG pathway rez03430
Organism: Rhizobium esperanzae (Prokaryotes > Bacteria > Alphaproteobacteria > Rhizobium)
The steps and any description are KEGG's general ones. This genome's genes are matched to them by orthology.
Class: Genetic Information Processing > Replication and repair

Genes
mutS (AMJ99_CH00406): DNA mismatch repair protein MutS [K03555]
mutL (AMJ99_CH00867): DNA mismatch repair protein MutL [K03572]
AMJ99_PB00022: DNA helicase UvrD-like protein [K03657; EC 5.6.2.4]
AMJ99_CH00587: DNA helicase UvrD-like protein [K03657; EC 5.6.2.4]
uvrD (AMJ99_CH02983): DNA helicase II [K03657; EC 5.6.2.4]
xseA (AMJ99_CH00288): exodeoxyribonuclease 7 large subunit [K03601; EC 3.1.11.6]
xseB (AMJ99_CH00935): exodeoxyribonuclease 7 small subunit [K03602; EC 3.1.11.6]
recJ (AMJ99_CH02014): single-stranded-DNA-specific exonuclease [K07462; EC 3.1.-.-]
ssb (AMJ99_CH02237): single-stranded DNA-binding protein Ssb [K03111]
dnaE1 (AMJ99_CH01734): DNA polymerase III subunit alpha [K02337; EC 2.7.7.7]
dnaN (AMJ99_CH00332): DNA polymerase III subunit beta [K02338; EC 2.7.7.7]
dnaX (AMJ99_CH00129): DNA polymerase III subunit gamma/tau [K02343; EC 2.7.7.7]
AMJ99_CH04403: DNA polymerase III delta subunit protein [K02340; EC 2.7.7.7]
holB (AMJ99_CH02287): DNA polymerase III delta' subunit [K02341; EC 2.7.7.7]
dnaQ (AMJ99_CH00005): DNA polymerase III subunit epsilon [K02342; EC 2.7.7.7]
AMJ99_PC00419: DNA polymerase III subunit epsilon protein [K02342; EC 2.7.7.7]
AMJ99_CH02997: exonuclease RNase T/DNA polymerase III protein [K02342; EC 2.7.7.7]
AMJ99_CH01584: DNA polymerase III chi subunit HolC protein [K02339; EC 2.7.7.7]
ligA (AMJ99_CH02999): DNA ligase (NAD(+)) [K01972; EC 6.5.1.2]
